# A6KMH5
Organism: Rattus norvegicus (translated from human by orthology)
Evidence: text mining, prediction, high-throughput screens or automatic expansion of pathway diagrams; not curated as such by hand
Identifier: A6KMH5

Text-mined or predicted regulation:
- Transcription factors without a cited paper, each regulates transcription of A6KMH5: A0A8I5ZMQ8, Esr1, Fos, Foxa1, Gata3, Hnf4a, Prdm14, Spi1, Tfap2c, Zfp263 [PAZAR, DoRothEA confidence D]; Egr1 [PAZAR, ReMap, DoRothEA confidence B]; Foxp2, Ikzf1, Neurod1, Nfe2l2 [ReMap, DoRothEA confidence D]